Protein homeostasis > autophagy > phagophore expansion > ATG8-phosphatidylethanolamine conjugation system > ATG8-conjugation E2 protein (ATG3)
Saccharum spontaneum, MapMan bin assignment (PLAZA 5.0)

Identifier: 19.3.3.4.3
Parent bin: Protein homeostasis > autophagy > phagophore expansion > ATG8-phosphatidylethanolamine conjugation system

Genes assigned to this bin (7):
- Sspon.01G0014270-3C
- Sspon.02G0025180-1A
- Sspon.01G0014270-1A
- Sspon.01G0014270-1T
- Sspon.01G0014270-4D
- Sspon.01G0014270-2B
- Sspon.02G0025180-2D
